Organism: Marchantia polymorpha
Source: MapMan bin assignment (MapMan store resource 538)

Violaxanthin de-epoxidase (1):
mapoly0111s0023

Zeaxanthin epoxidase (1):
mapoly0028s0084

MapMan bin: Photosynthesis > photophosphorylation > photosystem II > photosynthetic acclimation > non-photochemical quenching (NPQ) > qE/qZ-type quenching > xanthophyll cycle
Identifier: 1.1.1.5.3.1.2
Parent bin: Photosynthesis > photophosphorylation > photosystem II > photosynthetic acclimation > non-photochemical quenching (NPQ) > qE/qZ-type quenching
Child terms with annotated genes: Photosynthesis > photophosphorylation > photosystem II > photosynthetic acclimation > non-photochemical quenching (NPQ) > qE/qZ-type quenching > xanthophyll cycle > violaxanthin de-epoxidase (VDE) (1); Photosynthesis > photophosphorylation > photosystem II > photosynthetic acclimation > non-photochemical quenching (NPQ) > qE/qZ-type quenching > xanthophyll cycle > zeaxanthin epoxidase (ZEP) (1)
